Organism: Gluconobacter kanchanaburiensis NBRC 103587. Proteins placed by automatic annotation (unreviewed entries).

Sub-pathway: D-glyceraldehyde 3-phosphate and acetaldehyde from 2-deoxy-alpha-D-ribose 1-phosphate
Step 2 of 2: deoxyribose-phosphate aldolase (EC 4.1.2.4). Genes: deoC (GKA01_04240, A0A511BBL0)
  2-deoxy-D-ribose 5-phosphate = D-glyceraldehyde 3-phosphate + acetaldehyde [RHEA:12821]

Pathway: 2-deoxy-D-ribose 1-phosphate degradation (carbohydrate degradation) in Gluconobacter kanchanaburiensis NBRC 103587.
